Cell Envelope Biosynthesis in Gordonia shandongensis DSM 45094
Subsystem of EMBL GEMs Gordonia shandongensis DSM 45094, a genome-scale metabolic model of Gordonia shandongensis DSM 45094. It holds 65 reactions and 40 genes.
The model file names no subsystems; reactions are grouped by the subsystem or pathway that their identifiers have in BiGG, VMH, KEGG or MetaCyc, so a group may be only a fragment of its pathway.

1. 3-hydroxyacyl-[acyl-carrier-protein] dehydratase (n-C14:0) (3HAD140), EC 4.2.1.59
   (R)-3-Hydroxytetradecanoyl-[acyl-carrier protein] -> H2O + Trans-Tetradec-2-enoyl-[acyl-carrier protein]  (cytosol)

2. Enoyl-[acyl-carrier-protein] reductase (NADH) (n-C14:0) (EAR140x), EC 2.3.1.-
   H+ + NADH + Trans-Tetradec-2-enoyl-[acyl-carrier protein] -> Myristoyl-ACP (n-C14:0ACP) + NAD+  (cytosol)
   Genes: WP_026917483.1

3. 3-oxoacyl-[acyl-carrier-protein] synthase (n-C16:0) (3OAS160), EC 2.3.1.86
   H+ + Malonyl-[acyl-carrier protein] + Myristoyl-ACP (n-C14:0ACP) -> 3-Oxohexadecanoyl-[acyl-carrier protein] + Acyl carrier protein + CO2  (cytosol)

4. 3-oxoacyl-[acyl-carrier-protein] reductase (n-C16:0) (3OAR160), EC 2.3.1.86
   3-Oxohexadecanoyl-[acyl-carrier protein] + H+ + NADPH <-> R-3-hydroxypalmitoyl-[acyl-carrier protein] + NADP+  (cytosol)
   Genes: WP_026917478.1 or WP_026917765.1 or WP_026917887.1 or WP_026919710.1 or WP_084637994.1

5. 3-hydroxyacyl-[acyl-carrier-protein] dehydratase (n-C16:0) (3HAD160), EC 4.2.1.59
   R-3-hydroxypalmitoyl-[acyl-carrier protein] -> H2O + Trans-Hexadec-2-enoyl-[acyl-carrier protein]  (cytosol)

6. Enoyl-[acyl-carrier-protein] reductase (NADH) (n-C16:0) (EAR160x), EC 1.3.1.9
   H+ + NADH + Trans-Hexadec-2-enoyl-[acyl-carrier protein] -> NAD+ + Palmitoyl-ACP (n-C16:0ACP)  (cytosol)
   Genes: WP_026917483.1

7. 3-oxoacyl-[acyl-carrier-protein] synthase (n-C18:0) (3OAS180), EC 2.3.1.41
   H+ + Malonyl-[acyl-carrier protein] + Palmitoyl-ACP (n-C16:0ACP) -> 3-Oxooctadecanoyl-[acyl-carrier protein] + Acyl carrier protein + CO2  (cytosol)

8. 3-oxoacyl-[acyl-carrier-protein] reductase (n-C18:0) (3OAR180), EC 1.1.1.100
   3-Oxooctadecanoyl-[acyl-carrier protein] + H+ + NADPH <-> (R)-3-Hydroxyoctadecanoyl-[acyl-carrier protein] + NADP+  (cytosol)
   Genes: WP_026917478.1 or WP_026917765.1 or WP_026917887.1 or WP_026919710.1 or WP_084637994.1

9. 3-hydroxyacyl-[acyl-carrier-protein] dehydratase (n-C18:0) (3HAD180), EC 4.2.1.61
   (R)-3-Hydroxyoctadecanoyl-[acyl-carrier protein] -> H2O + Trans-octadec-2-enoyl-[acyl-carrier protein]  (cytosol)

10. Enoyl-[acyl-carrier-protein] reductase (NADH) (n-C18:0) (EAR180x), EC 1.3.1.9
   H+ + NADH + Trans-octadec-2-enoyl-[acyl-carrier protein] -> NAD+ + Octadecanoyl-ACP (n-C18:0ACP)  (cytosol)
   Genes: WP_026917483.1

11. Acyl-[acyl-carrier-protein] synthetase  (n-C16:0) (AACPS3), EC 6.2.1.20
   Acyl carrier protein + ATP + Hexadecanoate (n-C16:0) -> AMP + Palmitoyl-ACP (n-C16:0ACP) + Diphosphate  (cytosol)

12. 3-oxoacyl-[acyl-carrier-protein] synthase (n-C18:1) (3OAS181), EC 2.3.1.179
   H+ + Cis-hexadec-9-enoyl-[acyl-carrier protein] (n-C16:1) + Malonyl-[acyl-carrier protein] -> 3-oxo-cis-vacc-11-enoyl-[acyl-carrier protein] + Acyl carrier protein + CO2  (cytosol)

13. 3-oxoacyl-[acyl-carrier-protein] reductase (n-C18:1) (3OAR181), EC 1.1.1.100
   3-oxo-cis-vacc-11-enoyl-[acyl-carrier protein] + H+ + NADPH -> (R)-3-hydroxy-cis-vacc-11-enoyl-[acyl-carrier protein] + NADP+  (cytosol)
   Genes: WP_026917478.1 or WP_026917765.1 or WP_026917887.1 or WP_026919710.1 or WP_084637994.1

14. 3-hydroxyacyl-[acyl-carrier-protein] dehydratase (n-C18:1) (3HAD181), EC 4.2.1.61
   (R)-3-hydroxy-cis-vacc-11-enoyl-[acyl-carrier protein] -> H2O + Trans-3-cis-11-vacceoyl-[acyl-carrier protein]  (cytosol)

15. Enoyl-[acyl-carrier-protein] reductase (NADH) (n-C18:1) (EAR181x), EC 1.3.1.9
   H+ + NADH + Trans-3-cis-11-vacceoyl-[acyl-carrier protein] -> NAD+ + Cis-octadec-11-enoyl-[acyl-carrier protein] (n-C18:1)  (cytosol)
   Genes: WP_026917483.1

16. D-alanine-D-alanine ligase (reversible) (ALAALAr), EC 6.3.2.4
   2 D-Alanine + ATP <-> ADP + D-Alanyl-D-alanine + H+ + Phosphate  (cytosol)
   Genes: WP_026919718.1 or WP_084638159.1

17. UDP-N-acetylmuramoyl-L-alanyl-D-glutamyl-meso-2,6-diaminopimeloyl-D-alanyl-D-alanine synthetase (UGMDDS), EC 6.3.2.10
   D-Alanyl-D-alanine + ATP + UDP-N-acetylmuramoyl-L-alanyl-D-gamma-glutamyl-meso-2,6-diaminopimelate -> ADP + H+ + Phosphate + UDP-N-acetylmuramoyl-L-alanyl-D-glutamyl-meso-2,6-diaminopimeloyl-D-alanyl-D-alanine  (cytosol)
   Genes: WP_026919719.1

18. Phospho-N-acetylmuramoyl-pentapeptide-transferase (meso-2,6-diaminopimelate) (PAPPT3), EC 2.7.8.13
   Undecaprenyl phosphate + UDP-N-acetylmuramoyl-L-alanyl-D-glutamyl-meso-2,6-diaminopimeloyl-D-alanyl-D-alanine -> Undecaprenyl-diphospho-N-acetylmuramoyl-L-alanyl-D-glutamyl-meso-2,6-diaminopimeloyl-D-alanyl-D-alanine + UMP  (cytosol)
   Genes: WP_026918925.1

19. UDP-N-acetylglucosamine-N-acetylmuramyl-(pentapeptide)pyrophosphoryl-undecaprenol N-acetylglucosamine transferase (UAGPT3), EC 2.4.1.227
   UDP-N-acetyl-D-glucosamine + Undecaprenyl-diphospho-N-acetylmuramoyl-L-alanyl-D-glutamyl-meso-2,6-diaminopimeloyl-D-alanyl-D-alanine -> H+ + Undecaprenyl-diphospho-N-acetylmuramoyl-(N-acetylglucosamine)-L-ala-D-glu-meso-2,6-diaminopimeloyl-D-ala-D-ala + UDP  (cytosol)
   Genes: WP_026918927.1

20. Fatty-acid-CoA ligase (decanoate transport via vectoral Co-A coupling) (FACOAL100t2pp)
   ATP [cytosol] + CoA [cytosol] + Decanoate (n-C10:0) [periplasm] + H+ [periplasm] -> AMP [cytosol] + Decanoyl-CoA (n-C10:0CoA) [cytosol] + H+ [cytosol] + Diphosphate [cytosol]
   Genes: WP_026917499.1 or WP_026918225.1 or WP_026918764.1 or WP_026919028.1 or WP_026919298.1 or WP_026919305.1 or WP_035719285.1

21. Fatty-acid-CoA ligase (dodecanoate transport via vectoral Co-A coupling) (FACOAL120t2pp)
   ATP [cytosol] + CoA [cytosol] + Dodecanoate (n-C12:0) [periplasm] + H+ [periplasm] -> AMP [cytosol] + Dodecanoyl-CoA (n-C12:0CoA) [cytosol] + H+ [cytosol] + Diphosphate [cytosol]
   Genes: WP_026917499.1 or WP_026918225.1 or WP_026918764.1 or WP_026919028.1 or WP_026919298.1 or WP_026919305.1 or WP_035719285.1

22. Fatty-acid-CoA thioesterase (dodecanoate) (FACOAE120), EC 3.1.2.2
   Dodecanoyl-CoA (n-C12:0CoA) + H2O -> CoA + Dodecanoate (n-C12:0) + H+  (cytosol)

23. Fatty-acid-CoA ligase (tetradecanoate transport via vectoral Co-A coupling) (FACOAL140t2pp)
   ATP [cytosol] + CoA [cytosol] + H+ [periplasm] + Tetradecanoate (n-C14:0) [periplasm] -> AMP [cytosol] + H+ [cytosol] + Diphosphate [cytosol] + Tetradecanoyl-CoA (n-C14:0CoA) [cytosol]
   Genes: WP_026917499.1 or WP_026918225.1 or WP_026918764.1 or WP_026919028.1 or WP_026919298.1 or WP_026919305.1 or WP_035719285.1

24. Fatty-acid-CoA thioesterase (tetradecanoate) (FACOAE140), EC 3.1.2.2
   H2O + Tetradecanoyl-CoA (n-C14:0CoA) -> CoA + H+ + Tetradecanoate (n-C14:0)  (cytosol)
   Genes: WP_026918981.1

25. Fatty-acid-CoA ligase (tetradecenoate transport via vectoral Co-A coupling) (FACOAL141t2pp)
   ATP [cytosol] + CoA [cytosol] + H+ [periplasm] + Tetradecenoate (n-C14:1) [periplasm] -> AMP [cytosol] + H+ [cytosol] + Diphosphate [cytosol] + Tetradecenoyl-CoA (n-C14:1CoA) [cytosol]
   Genes: WP_026918225.1 or WP_026918764.1 or WP_026919028.1 or WP_026919298.1 or WP_026919305.1 or WP_035719285.1

26. Fatty-acid-CoA thioesterase (tetradecenoate) (FACOAE141)
   H2O + Tetradecenoyl-CoA (n-C14:1CoA) -> CoA + H+ + Tetradecenoate (n-C14:1)  (cytosol)

27. Fatty-acid-CoA ligase (hexadecanoate transport via vectoral Co-A coupling) (FACOAL160t2pp)
   ATP [cytosol] + CoA [cytosol] + H+ [periplasm] + Hexadecanoate (n-C16:0) [periplasm] -> AMP [cytosol] + H+ [cytosol] + Palmitoyl-CoA (n-C16:0CoA) [cytosol] + Diphosphate [cytosol]
   Genes: WP_026917499.1 or WP_026918225.1 or WP_026918764.1 or WP_026919028.1 or WP_026919298.1 or WP_026919305.1 or WP_035719285.1

28. Fatty-acid-CoA thioesterase (hexadecanoate) (FACOAE160), EC 3.1.2.22
   H2O + Palmitoyl-CoA (n-C16:0CoA) -> CoA + H+ + Hexadecanoate (n-C16:0)  (cytosol)
   Genes: WP_026918981.1

29. Fatty-acid-CoA ligase (hexadecenoate transport via vectoral Co-A coupling) (FACOAL161t2pp)
   ATP [cytosol] + CoA [cytosol] + H+ [periplasm] + Hexadecenoate (n-C16:1) [periplasm] -> AMP [cytosol] + H+ [cytosol] + Hexadecenoyl-CoA (n-C16:1CoA) [cytosol] + Diphosphate [cytosol]
   Genes: WP_026918225.1 or WP_026918764.1 or WP_026919028.1 or WP_026919298.1 or WP_026919305.1 or WP_035719285.1

30. Fatty-acid-CoA thioesterase (hexadecenoate) (FACOAE161)
   H2O + Hexadecenoyl-CoA (n-C16:1CoA) -> CoA + H+ + Hexadecenoate (n-C16:1)  (cytosol)

31. Fatty-acid-CoA ligase (octadecanoate transport via vectoral Co-A coupling) (FACOAL180t2pp)
   ATP [cytosol] + CoA [cytosol] + H+ [periplasm] + Octadecanoate (n-C18:0) [periplasm] -> AMP [cytosol] + H+ [cytosol] + Diphosphate [cytosol] + Stearoyl-CoA (n-C18:0CoA) [cytosol]
   Genes: WP_026918225.1 or WP_026918764.1 or WP_026919028.1 or WP_026919298.1 or WP_026919305.1 or WP_035719285.1

32. Fatty-acid-CoA thioesterase (octadecanoate) (FACOAE180), EC 3.1.2.2
   H2O + Stearoyl-CoA (n-C18:0CoA) -> CoA + H+ + Octadecanoate (n-C18:0)  (cytosol)
   Genes: WP_026918981.1

33. Fatty-acid-CoA ligase (octadecenoate transport via vectoral Co-A coupling) (FACOAL181t2pp)
   ATP [cytosol] + CoA [cytosol] + H+ [periplasm] + Octadecenoate (n-C18:1) [periplasm] -> AMP [cytosol] + H+ [cytosol] + Octadecenoyl-CoA (n-C18:1CoA) [cytosol] + Diphosphate [cytosol]
   Genes: WP_026918225.1 or WP_026918764.1 or WP_026919028.1 or WP_026919298.1 or WP_026919305.1 or WP_035719285.1

34. Fatty-acid-CoA thioesterase (octadecenoate) (FACOAE181)
   H2O + Octadecenoyl-CoA (n-C18:1CoA) -> CoA + H+ + Octadecenoate (n-C18:1)  (cytosol)

35. Fatty-acid-CoA ligase (hexanoate transport via vectoral Co-A coupling) (FACOAL60t2pp)
   ATP [cytosol] + CoA [cytosol] + H+ [periplasm] + Hexanoate (n-C6:0) [periplasm] -> AMP [cytosol] + H+ [cytosol] + Hexanoyl-CoA (n-C6:0CoA) [cytosol] + Diphosphate [cytosol]
   Genes: WP_026917499.1 or WP_026918225.1 or WP_026918764.1 or WP_026919028.1 or WP_026919298.1 or WP_026919305.1 or WP_035719285.1

36. Fatty-acid-CoA ligase (octanoate transport via vectoral Co-A coupling) (FACOAL80t2pp)
   ATP [cytosol] + CoA [cytosol] + H+ [periplasm] + Octanoate (n-C8:0) [periplasm] -> AMP [cytosol] + H+ [cytosol] + Octanoyl-CoA (n-C8:0CoA) [cytosol] + Diphosphate [cytosol]
   Genes: WP_026917499.1 or WP_026918225.1 or WP_026918764.1 or WP_026919028.1 or WP_026919298.1 or WP_026919305.1 or WP_035719285.1

37. Glucosamine-1-phosphate N-acetyltransferase (G1PACT), EC 2.3.1.157
   Acetyl-CoA + D-Glucosamine 1-phosphate -> N-Acetyl-D-glucosamine 1-phosphate + CoA + H+  (cytosol)
   Genes: WP_026918697.1

38. UDP-N-acetylglucosamine diphosphorylase (UAGDP), EC 2.7.7.23
   N-Acetyl-D-glucosamine 1-phosphate + H+ + UTP -> Diphosphate + UDP-N-acetyl-D-glucosamine  (cytosol)
   Genes: WP_026918697.1

39. UDP-N-acetylglucosamine 1-carboxyvinyltransferase (UAGCVT), EC 2.5.1.7
   Phosphoenolpyruvate + UDP-N-acetyl-D-glucosamine -> Phosphate + UDP-N-acetyl-3-O-(1-carboxyvinyl)-D-glucosamine  (cytosol)
   Genes: WP_026919136.1

40. UDP-N-acetylenolpyruvoylglucosamine reductase (UAPGR), EC 1.3.1.98
   H+ + NADPH + UDP-N-acetyl-3-O-(1-carboxyvinyl)-D-glucosamine -> NADP+ + UDP-N-acetylmuramate  (cytosol)
   Genes: WP_084638166.1

41. UDP-N-acetylmuramoyl-L-alanine synthetase (UAMAS), EC 6.3.2.8
   L-Alanine + ATP + UDP-N-acetylmuramate -> ADP + H+ + Phosphate + UDP-N-acetylmuramoyl-L-alanine  (cytosol)
   Genes: WP_026918928.1

42. UDP-N-acetylmuramoyl-L-alanyl-D-glutamate synthetase (UAMAGS), EC 6.3.2.9
   ATP + D-Glutamate + UDP-N-acetylmuramoyl-L-alanine -> ADP + H+ + Phosphate + UDP-N-acetylmuramoyl-L-alanyl-D-glutamate  (cytosol)
   Genes: WP_026918926.1

43. UDP-N-acetylmuramoyl-L-alanyl-D-glutamyl-meso-2,6-diaminopimelate synthetase (UAAGDS), EC 6.3.2.13
   Meso-2,6-Diaminoheptanedioate + ATP + UDP-N-acetylmuramoyl-L-alanyl-D-glutamate -> ADP + H+ + Phosphate + UDP-N-acetylmuramoyl-L-alanyl-D-gamma-glutamyl-meso-2,6-diaminopimelate  (cytosol)
   Genes: WP_026918924.1 or WP_035720332.1

44. Alpha-D-glucose cytidylyltransferase (G1PCTYT), EC 2.7.7.33
   CTP + D-Glucose 1-phosphate + H+ <-> Diphosphate + CDP-glucose  (cytosol)

45. CDP glucose 4 6 dehydratase (CDPGLC46DH), EC 4.2.1.45
   CDP-glucose -> H2O + CDP-4-dehydro-6-deoxy-D-glucose  (cytosol)

46. CDP 4 dehydro 6 deoxyglucose reductase (CDP4D6DGLCRx)
   H+ + NADH + CDP-4-dehydro-6-deoxy-D-glucose -> H2O + NAD+ + CDP-4-dehydro-3-6-dideoxy-D-glucose  (cytosol)

47. CDP abequose synthase (CDPABEQS)
   H+ + NADH + CDP-4-dehydro-3-6-dideoxy-D-glucose -> NAD+ + CDP-abequose  (cytosol)

48. Abequosyl transferase (UDCPAT)
   CDP-abequose + Undecaprenyl diphosphate galactose-rhamnose-mannose -> CDP + H+ + Undecaprenyl diphosphate galactose-rhamnose-mannose-abequose  (cytosol)

49. O-antigen Acetyl-Transferase (OACT)
   Acetyl-CoA + Undecaprenyl diphosphate galactose-rhamnose-mannose-abequose -> CoA + Undecaprenyl diphosphate galactose-rhamnose-mannose-abequose-acetyl  (cytosol)

50. Glucose-1-phosphate thymidylyltransferase (G1PTT), EC 2.7.7.24
   DTTP + D-Glucose 1-phosphate + H+ -> DTDPglucose + Diphosphate  (cytosol)
   Genes: WP_026919810.1

51. DTDPglucose 4,6-dehydratase (TDPGDH), EC 4.2.1.46
   DTDPglucose -> DTDP-4-dehydro-6-deoxy-D-glucose + H2O  (cytosol)
   Genes: WP_026918472.1 or WP_026919809.1

52. DTDP-4-dehydrorhamnose 3,5-epimerase (TDPDRE), EC 5.1.3.13
   DTDP-4-dehydro-6-deoxy-D-glucose -> DTDP-4-dehydro-6-deoxy-L-mannose  (cytosol)
   Genes: WP_026919811.1

53. DTDP-4-dehydrorhamnose reductase (TDPDRR), EC 1.1.1.133
   DTDP-4-dehydro-6-deoxy-L-mannose + H+ + NADPH -> DTDP-L-rhamnose + NADP+  (cytosol)
   Genes: WP_051198751.1

54. Rhamnosyl transferase (UDCPRT)
   DTDP-L-rhamnose + Undecaprenyl diphosphate galactose -> DTDP + H+ + Undecaprenyl diphosphate galactose-rhamnose  (cytosol)

55. Mannosyl transferase (UDCPMT)
   GDP-D-mannose + Undecaprenyl diphosphate galactose-rhamnose -> GDP + H+ + Undecaprenyl diphosphate galactose-rhamnose-mannose  (cytosol)

56. UTP-glucose-1-phosphate uridylyltransferase (irreversible) (GALUi), EC 2.7.7.9
   D-Glucose 1-phosphate + H+ + UTP -> Diphosphate + UDPglucose  (cytosol)
   Genes: WP_035719581.1

57. Glutamine-fructose-6-phosphate transaminase (GF6PTA), EC 2.6.1.16
   D-Fructose 6-phosphate + L-Glutamine -> D-Glucosamine 6-phosphate + L-Glutamate  (cytosol)
   Genes: WP_026919407.1 or WP_051198545.1

58. Phosphoglucosamine mutase (PGAMT), EC 5.4.2.10
   D-Glucosamine 1-phosphate <-> D-Glucosamine 6-phosphate  (cytosol)

59. Glutamate racemase (GLUR), EC 5.1.1.3
   D-Glutamate <-> L-Glutamate  (cytosol)
   Genes: WP_084638142.1

60. Mannose-1-phosphate guanylyltransferase (GDP) (MAN1PT2), EC 2.7.7.22
   GDP + H+ + D-Mannose 1-phosphate -> GDP-D-mannose + Phosphate  (cytosol)
   Genes: WP_035719906.1

61. GDP-mannose mannosyl hydrolase (GDPMNH)
   GDP-D-mannose + H2O -> GDP + H+ + D-Mannose  (cytosol)
   Genes: WP_026918033.1

62. Myo-inositol 1-phosphatase (MI1PP), EC 3.1.3.25
   H2O + 1D-myo-Inositol 1-phosphate -> Myo-Inositol + Phosphate  (cytosol)
   Genes: WP_026918971.1 or WP_084638034.1

63. Undecaprenyl-diphosphatase (UDCPDP)
   H2O + Undecaprenyl diphosphate -> H+ + Phosphate + Undecaprenyl phosphate  (cytosol)
   Genes: WP_026917917.1

64. Undecaprenol-phosphate galactosephosphotransferase (UDCPGT)
   2 H+ + Undecaprenyl phosphate + UDPgalactose -> UMP + Undecaprenyl diphosphate galactose  (cytosol)

65. Undecaprenyl phosphate transport (external to cytoplasm) (UDCPPtexi)
   Undecaprenyl phosphate [extracellular space] -> Undecaprenyl phosphate [cytosol]